# Nicotinate and nicotinamide metabolism - Komagataeibacter sucrofermentans
KEGG pathway ksu00760
Organism: Komagataeibacter sucrofermentans (Prokaryotes > Bacteria > Alphaproteobacteria > Komagataeibacter)
Projected from a reference pathway through KEGG orthologs, so not all of it need apply to this organism.
Class: Metabolism > Metabolism of cofactors and vitamins

NAD biosynthesis, aspartate => quinolinate => NAD (module M00115, complete in this genome):
(1) L-Aspartate => Iminoaspartate. L-Aspartate + Oxygen <=> Iminoaspartate + Hydrogen peroxide (R00481, EC 1.4.3.16). Catalysed by L-aspartate oxidase: ACM0P6_01075.
(2) Iminoaspartate => Quinolinate. Quinolinate + 2 H2O + Orthophosphate <=> Iminoaspartate + Glycerone phosphate (R04292, EC 2.5.1.72). Catalysed by quinolinate synthase: nadA (ACM0P6_01070).
(3) Quinolinate => Nicotinate D-ribonucleotide. Nicotinate D-ribonucleotide + Diphosphate + CO2 <=> Quinolinate + 5-Phospho-alpha-D-ribose 1-diphosphate (R03348, EC 2.4.2.19). Catalysed by nicotinate-nucleotide pyrophosphorylase (carboxylating): nadC (ACM0P6_01080).
(4) Nicotinate D-ribonucleotide <=> Deamino-NAD+. ATP + Nicotinate D-ribonucleotide <=> Diphosphate + Deamino-NAD+ (R03005, EC 2.7.7.18). Catalysed by nicotinate-nucleotide adenylyltransferase: ACM0P6_11415.
(5) Deamino-NAD+ => NAD+. ATP + Deamino-NAD+ + L-Glutamine + H2O <=> AMP + Diphosphate + NAD+ + L-Glutamate (R00257, EC 6.3.5.1). Catalysed by NAD+ synthase (glutamine-hydrolysing): ACM0P6_11280.

Further reactions:
Succinate semialdehyde => Succinate. Succinate semialdehyde + NAD+ + H2O <=> Succinate + NADH + H+ (R00713, EC 1.2.1.16). Catalysed by succinate-semialdehyde dehydrogenase / glutarate-semialdehyde dehydrogenase: ACM0P6_01100, ACM0P6_01735, ACM0P6_06670, ACM0P6_06890, ACM0P6_15135, ACM0P6_15700.
Succinate semialdehyde => Succinate. Succinate semialdehyde + NADP+ + H2O <=> Succinate + NADPH + H+ (R00714, EC 1.2.1.16, 1.2.1.79). Catalysed by succinate-semialdehyde dehydrogenase / glutarate-semialdehyde dehydrogenase: ACM0P6_01100, ACM0P6_01735, ACM0P6_06670, ACM0P6_06890, ACM0P6_15135, ACM0P6_15700.
Nicotinate D-ribonucleotide <=> Nicotinate. Nicotinate D-ribonucleotide + Diphosphate + ADP + Orthophosphate <=> Nicotinate + 5-Phospho-alpha-D-ribose 1-diphosphate + ATP + H2O + H+ (R01724, EC 6.3.4.21). Catalysed by nicotinate phosphoribosyltransferase: ACM0P6_12480.
Deamino-NAD+ => Nicotinate D-ribonucleotide. Deamino-NAD+ + H2O <=> AMP + Nicotinate D-ribonucleotide (R03004, EC 3.6.1.9). Catalysed by nucleoside triphosphate diphosphatase: mazG (ACM0P6_12280).
Nicotinamide => Nicotinate. Nicotinamide + H2O <=> Nicotinate + Ammonia (R01268, EC 3.5.1.19). Catalysed by nicotinamidase/pyrazinamidase: ACM0P6_03670.
NAD+ => Nicotinamide D-ribonucleotide. NAD+ + H2O <=> AMP + Nicotinamide D-ribonucleotide (R00103, EC 3.6.1.9). Catalysed by nucleoside triphosphate diphosphatase: mazG.
Nicotinamide D-ribonucleotide <=> NAD+. ATP + Nicotinamide D-ribonucleotide <=> Diphosphate + NAD+ (R00137, EC 2.7.7.18). Catalysed by nicotinate-nucleotide adenylyltransferase: ACM0P6_11415.
NAD+ => NADP+. ATP + NAD+ <=> ADP + NADP+ (R00104, EC 2.7.1.23). Catalysed by NAD+ kinase: ACM0P6_09160.
NAD+ => Nicotinamide. NAD+ + Histone N6-acetyl-L-lysine + H2O <=> Nicotinamide + Histone-L-lysine + O-Acetyl-ADP-ribose + H+ (R10633, EC 2.3.1.286). Catalysed by NAD-dependent protein deacetylase/lipoamidase: ACM0P6_13110.
NAD+ => Nicotinamide. NAD+ + Protein N6-acetyl-L-lysine + H2O <=> Nicotinamide + Protein lysine + O-Acetyl-ADP-ribose + H+ (R10634, EC 2.3.1.286). Catalysed by NAD-dependent protein deacetylase/lipoamidase: ACM0P6_13110.
Nicotinamide D-ribonucleotide => Nicotinate D-ribonucleotide. Nicotinamide D-ribonucleotide + H2O <=> Nicotinate D-ribonucleotide + Ammonia (R02322, EC 3.5.1.42). Catalysed by nicotinamide-nucleotide amidase: ACM0P6_04410.

Modules complete in this genome:
NAD biosynthesis, aspartate => quinolinate => NAD (M00115)
